A KEGG organism pathway
Organism: Klebsiella variicola DSM 15968 (Prokaryotes > Bacteria > Enterobacteria > Klebsiella)
Projected from a reference pathway through KEGG orthologs, so not all of it need apply to this organism.

Reaction sequence 1
1) Pyruvate + Thiamin diphosphate => 2-(alpha-Hydroxyethyl)thiamine diphosphate. Pyruvate + Thiamin diphosphate <=> 2-(alpha-Hydroxyethyl)thiamine diphosphate + CO2 (R00014, EC 1.2.4.1). Catalysed by pyruvate dehydrogenase E1 component: SP68_19055.
2) 2-(alpha-Hydroxyethyl)thiamine diphosphate + Enzyme N6-(lipoyl)lysine <=> [Dihydrolipoyllysine-residue acetyltransferase] S-acetyldihydrolipoyllysine + Thiamin diphosphate (R03270, EC 1.2.4.1). Catalysed by pyruvate dehydrogenase E1 component: SP68_19055.
3) [Dihydrolipoyllysine-residue acetyltransferase] S-acetyldihydrolipoyllysine => Acetyl-CoA + Enzyme N6-(dihydrolipoyl)lysine. Acetyl-CoA + Enzyme N6-(dihydrolipoyl)lysine <=> CoA + [Dihydrolipoyllysine-residue acetyltransferase] S-acetyldihydrolipoyllysine (R02569, EC 2.3.1.12). Catalysed by pyruvate dehydrogenase E2 component (dihydrolipoyllysine-residue acetyltransferase): aceF (SP68_19060), SP68_19800.
Alternative to steps 1-3: Pyruvate => Acetyl-CoA. Pyruvate + CoA + NAD+ <=> Acetyl-CoA + CO2 + NADH + H+ (R00209, EC 1.2.1.104). Catalysed by pyruvate dehydrogenase E1 component: SP68_19055; dihydrolipoyl dehydrogenase: SP68_19065, SP68_19795; pyruvate dehydrogenase E2 component (dihydrolipoyllysine-residue acetyltransferase): aceF, SP68_19800. Alternatively: 2 Reduced ferredoxin + Acetyl-CoA + CO2 + 2 H+ <=> 2 Oxidized ferredoxin + Pyruvate + CoA (R01196, EC 1.2.7.1). Catalysed by pyruvate-ferredoxin/flavodoxin oxidoreductase: SP68_00590, SP68_06260. Alternatively: Pyruvate + CoA + Oxidized flavodoxin <=> Acetyl-CoA + CO2 + Reduced flavodoxin (R10866, EC 1.2.8.1). Catalysed by pyruvate-ferredoxin/flavodoxin oxidoreductase: SP68_00590, SP68_06260.
4) Enzyme N6-(dihydrolipoyl)lysine <=> Enzyme N6-(lipoyl)lysine. Enzyme N6-(dihydrolipoyl)lysine + NAD+ <=> Enzyme N6-(lipoyl)lysine + NADH + H+ (R07618, EC 1.8.1.4). Catalysed by dihydrolipoyl dehydrogenase: SP68_19065, SP68_19795.

Reaction sequence 2
1) Octanoyl-[acp] => [Lipoyl-carrier protein E2]-N6-octanoyl-L-lysine. Octanoyl-[acp] + Lipoyl-carrier protein E2 <=> [Lipoyl-carrier protein E2]-N6-octanoyl-L-lysine + Acyl-carrier protein (R12427, EC 2.3.1.181). Catalysed by lipoyl(octanoyl) transferase: SP68_21865.
2) [Lipoyl-carrier protein E2]-N6-octanoyl-L-lysine => Enzyme N6-(dihydrolipoyl)lysine. [Lipoyl-carrier protein E2]-N6-octanoyl-L-lysine + [Fe-S] cluster scaffold protein carrying a [4Fe-4S]2+ cluster + 2 S-Adenosyl-L-methionine + 2 Reduced [2Fe-2S] ferredoxin + 8 H+ <=> Enzyme N6-(dihydrolipoyl)lysine + [Fe-S] cluster scaffold protein + 2 Hydrogen sulfide + 4 Fe2+ + 2 L-Methionine + 2 5'-Deoxyadenosine + 2 Oxidized [2Fe-2S] ferredoxin (R12423, EC 2.8.1.8). Catalysed by lipoyl synthase: SP68_21855.
3) From the substrate of step 1: Octanoyl-[acp] => [Glycine cleavage system H]-N6-octanoyl-L-lysine. Octanoyl-[acp] + Glycine cleavage system H <=> [Glycine cleavage system H]-N6-octanoyl-L-lysine + Acyl-carrier protein (R12428, EC 2.3.1.181). Catalysed by lipoyl(octanoyl) transferase: SP68_21865.
4) [Glycine cleavage system H]-N6-octanoyl-L-lysine => Dihydrolipoylprotein. [Glycine cleavage system H]-N6-octanoyl-L-lysine + [Fe-S] cluster scaffold protein carrying a [4Fe-4S]2+ cluster + 2 S-Adenosyl-L-methionine + 2 Reduced [2Fe-2S] ferredoxin + 8 H+ <=> Dihydrolipoylprotein + [Fe-S] cluster scaffold protein + 2 Hydrogen sulfide + 4 Fe2+ + 2 L-Methionine + 2 5'-Deoxyadenosine + 2 Oxidized [2Fe-2S] ferredoxin (R12424, EC 2.8.1.8). Catalysed by lipoyl synthase: SP68_21855.

Reaction sequence 3
1) Glycine + Lipoylprotein <=> [Protein]-S8-aminomethyldihydrolipoyllysine + CO2 (R03425, EC 1.4.4.2). Catalysed by glycine cleavage system P protein (glycine dehydrogenase): SP68_10850.
2) [Protein]-S8-aminomethyldihydrolipoyllysine + Tetrahydrofolate <=> Dihydrolipoylprotein + 5,10-Methylenetetrahydrofolate + Ammonia (R04125, EC 2.1.2.10). Catalysed by glycine cleavage system T protein (aminomethyltransferase): gcvT (SP68_10860).
3) Dihydrolipoylprotein <=> Lipoylprotein. Dihydrolipoylprotein + NAD+ <=> Lipoylprotein + NADH + H+ (R03815, EC 1.8.1.4). Catalysed by dihydrolipoyl dehydrogenase: SP68_19065, SP68_19795.
4) From the substrate of step 2: Glycine + Tetrahydrofolate => Ammonia + 5,10-Methylenetetrahydrofolate. Glycine + Tetrahydrofolate + NAD+ <=> 5,10-Methylenetetrahydrofolate + Ammonia + CO2 + NADH + H+ (R01221, EC 1.4.1.27). Catalysed by glycine cleavage system P protein (glycine dehydrogenase): SP68_10850; dihydrolipoyl dehydrogenase: SP68_19065, SP68_19795; glycine cleavage system T protein (aminomethyltransferase): gcvT; glycine cleavage system H protein: SP68_10855.

Further reactions
2-Oxoglutarate + Thiamin diphosphate => 3-Carboxy-1-hydroxypropyl-ThPP. 2-Oxoglutarate + Thiamin diphosphate <=> 3-Carboxy-1-hydroxypropyl-ThPP + CO2 (R00621, EC 1.2.4.2). Catalysed by 2-oxoglutarate dehydrogenase E1 component: SP68_22225.
3-Carboxy-1-hydroxypropyl-ThPP + Enzyme N6-(lipoyl)lysine <=> [Dihydrolipoyllysine-residue succinyltransferase] S-succinyldihydrolipoyllysine + Thiamin diphosphate (R03316, EC 1.2.4.2). Catalysed by 2-oxoglutarate dehydrogenase E1 component: SP68_22225.
[Dihydrolipoyllysine-residue succinyltransferase] S-glutaryldihydrolipoyllysine => Enzyme N6-(dihydrolipoyl)lysine + Glutaryl-CoA. Glutaryl-CoA + Enzyme N6-(dihydrolipoyl)lysine <=> CoA + [Dihydrolipoyllysine-residue succinyltransferase] S-glutaryldihydrolipoyllysine (R02571, EC 2.3.1.61). Catalysed by 2-oxoglutarate dehydrogenase E2 component (dihydrolipoamide succinyltransferase): SP68_22230.
[Dihydrolipoyllysine-residue succinyltransferase] S-succinyldihydrolipoyllysine => Succinyl-CoA + Enzyme N6-(dihydrolipoyl)lysine. Succinyl-CoA + Enzyme N6-(dihydrolipoyl)lysine <=> CoA + [Dihydrolipoyllysine-residue succinyltransferase] S-succinyldihydrolipoyllysine (R02570, EC 2.3.1.61). Catalysed by 2-oxoglutarate dehydrogenase E2 component (dihydrolipoamide succinyltransferase): SP68_22230.
(R)-Lipoate => Lipoyl-AMP. ATP + (R)-Lipoate <=> Diphosphate + Lipoyl-AMP (R07770, EC 6.3.1.20). Catalysed by lipoate---protein ligase: lplA (SP68_18360).
Octanoic acid => [Lipoyl-carrier protein E2]-N6-octanoyl-L-lysine. ATP + Octanoic acid + Lipoyl-carrier protein E2 <=> [Lipoyl-carrier protein E2]-N6-octanoyl-L-lysine + AMP + Diphosphate (R12429, EC 6.3.1.20). Catalysed by lipoate---protein ligase: lplA.
(R)-Lipoate => Lipoylprotein. ATP + (R)-Lipoate + Glycine cleavage system H <=> Lipoylprotein + AMP + Diphosphate (R12433, EC 6.3.1.20). Catalysed by lipoate---protein ligase: lplA.
Dihydrolipoate => Dihydrolipoyl-AMP. ATP + Dihydrolipoate <=> Dihydrolipoyl-AMP + Diphosphate (R12434). Catalysed by lipoate---protein ligase: lplA.
(R)-Lipoate => Enzyme N6-(lipoyl)lysine. ATP + (R)-Lipoate + Lipoyl-carrier protein E2 <=> Enzyme N6-(lipoyl)lysine + AMP + Diphosphate (R12449, EC 6.3.1.20). Catalysed by lipoate---protein ligase: lplA.

The pathway described above: Lipoic acid metabolism - Klebsiella variicola DSM 15968
KEGG pathway kvq00785
Class: Metabolism > Metabolism of cofactors and vitamins

Modules complete in this genome
Glycine cleavage system (M00621)
Pyruvate oxidation, pyruvate => acetyl-CoA (M00307)
Lipoic acid biosynthesis, plants and bacteria, octanoyl-ACP => dihydrolipoyl-E2/H (M00881)
